Putrescine degradation in Xiphophorus maculatus

Class: Amine and polyamine degradation. Proteins placed by automatic annotation (unreviewed entries).

Sub-pathway: N-acetylputrescine from putrescine
Step 1 of 1: diamine N-acetyltransferase (EC 2.3.1.57). Genes: ENSXMAG00000012998.2 (M4AEY6)
  an alkane-alpha,omega-diamine + acetyl-CoA = an N-acetylalkane-alpha,omega-diamine + CoA + H(+) [RHEA:11116]
  spermidine + acetyl-CoA = N(1)-acetylspermidine + CoA + H(+) [RHEA:28150]
  spermine + acetyl-CoA = N(1)-acetylspermine + CoA + H(+) [RHEA:33099]
Step 1 of 1: diamine N-acetyltransferase (EC 2.3.1.57). Genes: ENSXMAG00000011825.2 (M4ABJ6)
  an alkane-alpha,omega-diamine + acetyl-CoA = an N-acetylalkane-alpha,omega-diamine + CoA + H(+) [RHEA:11116]
  spermine + acetyl-CoA = N(1)-acetylspermine + CoA + H(+) [RHEA:33099]
  spermidine + acetyl-CoA = N(1)-acetylspermidine + CoA + H(+) [RHEA:28150]
